One subsystem of EMBL GEMs Cellulomonas flavigena DSM 20109, a genome-scale metabolic model of Cellulomonas flavigena DSM 20109: 13 reactions and 15 genes.
The model file names no subsystems; reactions are grouped by the subsystem or pathway that their identifiers have in BiGG, VMH, KEGG or MetaCyc, so a group may be only a fragment of its pathway.

reaction | equation | compartment | EC | gene rule | PMID
Oxoglutarate dehydrogenase (dihydrolipoamide S-succinyltransferase) | CoA + S Succinyldihydrolipoamide → Succinyl-CoA + Dihydrolipoamide | cytosol | 2.3.1.61 | WP_013117330.1 | -
Succinyl-CoA synthetase (ADP-forming) | ATP + CoA + Succinate ⇌ ADP + Phosphate + Succinyl-CoA | cytosol | 6.2.1.5 | WP_013117757.1 and WP_013117758.1 | -
Fumarate reductase | 2-Demethylmenaquinol 8 + Fumarate → 2-Demethylmenaquinone 8 + Succinate | cytosol | 1.3.99.1 | WP_013116254.1 and WP_013116255.1 and WP_013116256.1 and WP_043598823.1 | -
Fumarase | Fumarate + H2O ⇌ L-Malate | cytosol | 4.2.1.2 | WP_013116200.1 | -
Malate dehydrogenase | L-Malate + NAD+ ⇌ H+ + NADH + Oxaloacetate | cytosol | 1.1.1.37 | WP_013116796.1 or WP_013117743.1 | -
Citrate synthase | Acetyl-CoA + H2O + Oxaloacetate → Citrate + CoA + H+ | cytosol | 2.3.3.3 | WP_013116235.1 | -
Aconitase | Citrate ⇌ Isocitrate | cytosol | 4.2.1.3 | WP_013116943.1 | -
Isocitrate dehydrogenase (NADP) | Isocitrate + NADP+ ⇌ 2-Oxoglutarate + CO2 + NADPH | cytosol | 1.1.1.42 | WP_043599044.1 | -
2 oxoglutarate decarboxylase | 2-Oxoglutarate + H+ → CO2 + Succinic semialdehyde | cytosol | 4.1.1.71 | WP_013116455.1 | -
Malate dehydrogenase (ubiquinone 8 as acceptor) | L-Malate + Ubiquinone-8 → Oxaloacetate + Ubiquinol-8 | cytosol | - | WP_081449679.1 | -
Malate dehydrogenase (menaquinone 8 as acceptor) | L-Malate + Menaquinone 8 → Menaquinol 8 + Oxaloacetate | cytosol | - | WP_081449679.1 | -
Fumarate reductase | Fumarate + Menaquinol 8 → Menaquinone 8 + Succinate | cytosol | - | WP_013116254.1 and WP_013116255.1 and WP_013116256.1 and WP_043598823.1 | -
Succinate dehydrogenase | FADH2 + Fumarate → FAD + Succinate | cytosol | 1.3.5.1 | WP_013116254.1 and WP_013116255.1 and WP_013116256.1 and WP_043598823.1 | -

Genes: WP_013116943.1, WP_013117330.1, WP_013116235.1, WP_013116254.1, WP_013116255.1, WP_013116256.1, WP_043598823.1, WP_013116200.1, WP_043599044.1, WP_013116796.1, WP_013117743.1, WP_081449679.1, WP_013116455.1, WP_013117757.1, WP_013117758.1

Subsystem: Citric Acid Cycle